A KEGG organism pathway
Organism: Artibeus jamaicensis (Jamaican fruit-eating bat) (Eukaryotes > Animals > Mammals > Chiroptera)
Projected from a reference pathway through KEGG orthologs, so not all of it need apply to this organism.

## Interactions and regulation (reference wiring, genes placed by orthology)
Key: -> activation, -| inhibition, => induced expression, =| repressed expression, --- binding, -+- dissociation, ..> indirect effect, -/- lost interaction, ... state change.
ATP is linked to RHOA/119047326 [RHOA]/119059816 [RHOA] (relation type not given)
RHOA/119047326 [RHOA]/119059816 [RHOA] -> CFL1/CFL2/128627225 [CFL] (indirect effect)
Potassium cation is linked to the complex of CASP1 + NLRP3 + PYCARD/119051385 [PYCARD] (relation type not given)
the complex of CASP1 + NLRP3 + PYCARD/119051385 [PYCARD] -> IL1B/119045049 [IL1B]
3',5'-Cyclic AMP is linked to MAPK14 group (MAPK14, MAPK13, MAPK12, MAPK11) and MAPK3/MAPK1 (relation type not given)
MAPK14 group -> FOS/JUN (phosphorylation)
MAPK3/MAPK1 -> FOS/JUN (phosphorylation)
SERPING1 -| the complex of C1R + C1S + C1QA/C1QB/C1QC
the complex of C1R + C1S + C1QA/C1QB/C1QC -> the complex of C4A + C2
the complex of C4A + C2 -> C3; C5 (indirect effect)
C4BPB/119056784 [C4BPA] -| C4A
IRF1 => IL12A/IL12B
IRF8 => IL12A/IL12B
TLR4 -> the complex of MYD88 + TIRAP; TICAM2
TLR4 -> MAPK3/MAPK1; GNAI2/GNAI1/GNAI3 (phosphorylation, indirect effect)
TICAM2 -> TICAM1
TICAM1 -> IRF3 (indirect effect)
GNAI2/GNAI1/GNAI3 -> MAPK14 group; MAPK9/MAPK8/MAPK10; MAPK3/MAPK1 (phosphorylation, indirect effect)
MAPK9/MAPK8/MAPK10 -> FOS/JUN (phosphorylation)
MYD88 -> the complex of IRAK1 + IRAK4
the complex of IRAK1 + IRAK4 -> TRAF6
TRAF6 -> MAPK14 group; MAPK9/MAPK8/MAPK10 (phosphorylation, indirect effect)
TRAF6 -> NFKB1/RELA (indirect effect)
NOD1 -> IL1A/IL1B/119045049 [IL1B] (indirect effect)
IL1A/IL1B/119045049 [IL1B] -> NOS2 (indirect effect)

## Genes
C1R (119065713): complement C1r subcomponent [K01330; EC 3.4.21.41]
C1S (119065711): complement C1s subcomponent [K01331; EC 3.4.21.42]
C2 (119053694): complement C2 [K01332; EC 3.4.21.43]
CASP1 (119060758): caspase-1 isoform X1 [K01370; EC 3.4.22.36]
119035940: calmodulin-2/4 [K02183]
CALM1 (119037894): calmodulin-1 [K02183]
CALML6 (119050509): calmodulin-like protein 6 [K02183]
119053333: calmodulin-2/4 [K02183]
119056493: calmodulin-A-like [K02183]
CALM3 (119056633): calmodulin-3 [K02183]
CALML4 (119057111): calmodulin-like protein 4 isoform X4 [K02183]
119057312: calmodulin-alpha-like [K02183]
CALML3 (119057735): calmodulin-like protein 3 [K02183]
CALM2 (119060885): calmodulin-2 [K02183]
CASP3 (119036917): caspase-3 [K02187; EC 3.4.22.56]
NFKB1 (119057921): nuclear factor NF-kappa-B p105 subunit isoform X1 [K02580]
TNF (119053704): tumor necrosis factor isoform X1 [K03156]
TRAF6 (119036455): TNF receptor-associated factor 6 [K03175; EC 2.3.2.27]
C1QA (119042177): complement C1q subcomponent subunit A [K03986]
C1QB (119042178): complement C1q subcomponent subunit B [K03987]
C1QC (128626680): complement C1q subcomponent subunit C [K03988]
C4A (119053698): complement C4-A [K03989]
C3 (119063704): complement C3 [K03990]
C5 (119035937): complement C5 isoform X1 [K03994]
SERPING1 (119062335): plasma protease C1 inhibitor [K04001]
119056784: complement component 4 binding protein alpha [K04002]
C4BPB (119056843): C4b-binding protein beta chain isoform X1 [K04003]
MAPK3 (119040930): mitogen-activated protein kinase 3 [K04371; EC 2.7.11.24]
MAPK1 (119059157): mitogen-activated protein kinase 1 [K04371; EC 2.7.11.24]
FOS (119049259): protein c-Fos [K04379]
IL1A (119065843): interleukin-1 alpha [K04383]
119040610: monocyte differentiation antigen CD14-like [K04391]
CD14 (119051069): monocyte differentiation antigen CD14 [K04391]
CASP7 (119040063): caspase-7 isoform X1 [K04397; EC 3.4.22.60]
119055055: caspase-8-like [K04397; EC 3.4.22.60]
MAPK9 (119042614): mitogen-activated protein kinase 9 isoform X1 [K04440; EC 2.7.11.24]
MAPK8 (119046845): mitogen-activated protein kinase 8 isoform X1 [K04440; EC 2.7.11.24]
MAPK10 (119062834): mitogen-activated protein kinase 10 isoform X2 [K04440; EC 2.7.11.24]
MAPK14 (119050071): mitogen-activated protein kinase 14 isoform X1 [K04441; EC 2.7.11.24]
MAPK13 (119050081): mitogen-activated protein kinase 13 isoform X2 [K04441; EC 2.7.11.24]
MAPK12 (119060490): mitogen-activated protein kinase 12 [K04441; EC 2.7.11.24]
MAPK11 (119060539): mitogen-activated protein kinase 11 isoform X1 [K04441; EC 2.7.11.24]
JUN (119051654): transcription factor Jun [K04448]
RHOA (119036699): transforming protein RhoA [K04513]
119047326: LOW QUALITY PROTEIN: transforming protein RhoA-like [K04513]
119059816: transforming protein RhoA-like [K04513]
119045049: interleukin-1 beta-like [K04519]
IL1B (119065847): interleukin-1 beta [K04519]
GNAI2 (119036589): guanine nucleotide-binding protein G(i) subunit alpha-2 [K04630]
GNAI1 (119040343): guanine nucleotide-binding protein G(i) subunit alpha-1 [K04630]
GNAI3 (119054511): guanine nucleotide-binding protein G(i) subunit alpha-3 isoform X1 [K04630]
MYD88 (119051446): myeloid differentiation primary response protein MyD88 isoform X1 [K04729]
IRAK1 (119053563): interleukin-1 receptor-associated kinase 1 [K04730; EC 2.7.11.1]
IRAK4 (119061695): interleukin-1 receptor-associated kinase 4 isoform X1 [K04733; EC 2.7.11.1]
RELA (119050282): transcription factor p65 [K04735]
LY96 (119053418): lymphocyte antigen 96 isoform X1 [K05400]
TIRAP (119041089): toll/interleukin-1 receptor domain-containing adapter protein isoform X1 [K05403]
IL6 (119042560): interleukin-6 isoform X1 [K05405]
IL12A (128626235): interleukin-12 subunit alpha isoform X1 [K05406]
TICAM2 (119062550): TIR domain-containing adapter molecule 2-like [K05409]
IRF3 (119045996): interferon regulatory factor 3 isoform X1 [K05411]
IL12B (119054378): interleukin-12 subunit beta [K05425]
IL23A (119040315): interleukin-23 subunit alpha [K05426]
IL10 (119056783): interleukin-10 [K05443]
119052841: platelet basic protein-like isoform X1 [K05506]
ITGB1 (119043116): integrin beta-1 isoform X2 [K05719]
CFL1 (119041867): cofilin-1 [K05765]
CFL2 (119042357): cofilin-2 isoform X1 [K05765]
128627225: cofilin [K05765]
TICAM1 (119063741): TIR domain-containing adapter molecule 1 [K05842]
ITGAM (119038027): integrin alpha-M isoform X1 [K06461]
ITGB2 (119058752): integrin beta-2 [K06464]
ITGA5 (119059834): integrin alpha-5 [K06484]
NOD1 (119035221): nucleotide-binding oligomerization domain-containing protein 1 isoform X1 [K08727]
IRF1 (119037659): interferon regulatory factor 1 [K09444]
CXCL8 (119052814): interleukin-8 [K10030]
119052819: C-X-C motif chemokine 15-like [K10030]
119064186: pulmonary surfactant-associated protein A [K10067]
IRF8 (119047063): interferon regulatory factor 8 [K10155]
TLR4 (119056324): toll-like receptor 4 isoform X1 [K10160]
PYCARD (119036945): apoptosis-associated speck-like protein containing a CARD [K12799]
PYCARD (119038029): apoptosis-associated speck-like protein containing a CARD [K12799]
119051385: apoptosis-associated speck-like protein containing a CARD isoform X1 [K12799]
NLRP3 (119051579): NACHT, LRR and PYD domains-containing protein 3 isoform X1 [K12800]
NOS2 (119062015): LOW QUALITY PROTEIN: nitric oxide synthase, inducible [K13241; EC 1.14.13.39]

This pathway is Pertussis - Artibeus jamaicensis (Jamaican fruit-eating bat).
KEGG pathway ajm05133
Class: Human Diseases > Infectious disease: bacterial

Pertussis, also known as whooping cough, is an acute respiratory infectious disease caused by a bacteria called Bordetella Pertussis. The characteristic symptoms are paroxysmal cough, inspiratory wheezing and post-tussive vomiting. Following the inhalation of respiratory secretions from an infected individual, bacteria enter the upper respiratory tract and adhere to epithelial cells. Several adhesion factors have been implicated: the filamentous hemagglutinin (FHA), fimbriae, and pertactin (Prn). Pertussis toxin (Ptx) and adenylate cyclase toxin (ACT) have been identified so far as major protein toxins of B. pertussis. PTX is a hexameric AB5-type exotoxin. Catalytic A subunit catalyzes the ADP-ribosylation of the Gi subunits of the heterotrimeric G protein, then inhibits multiple downstream pathways. ACT is able to penetrate the cytoplasmic membrane of host cells and becomes activated through the cleavage and the binding of calmodulin (CaM). Activated ACT converts ATP to cyclic AMP and subverts cellular signaling pathways.
